Oxidative phosphorylation in Actinoplanes lutulentus

Class: Energy metabolism. Proteins placed by automatic annotation (unreviewed entries).

Member: cytochrome-c oxidase (EC 7.1.1.9). Genes: B0I29_13146 (A0A327YWF6), B0I29_107129 (A0A327ZAZ6), B0I29_103222 (A0A327ZGB1)
  4 Fe(II)-[cytochrome c] + O2 + 8 H(+)(in) = 4 Fe(III)-[cytochrome c] + 2 H2O + 4 H(+)(out) [RHEA:11436]
